L-histidine biosynthesis

Organism: Camptotheca acuminata
Source: CacuminataCyc enzyme list, placed on PMN pathways by enzyme name (computationally predicted pathway/genome database)

Reaction steps:
1. ATP + 5-phospho-α-D-ribose 1-diphosphate <=> 1-(5-phospho-β-D-ribosyl)-ATP + diphosphate (EC 2.4.2.17; ATPPHOSPHORIBOSYLTRANS-RXN)
   enzyme: ATP phosphoribosyltransferase, encoded by CACGENE00811
2. 1-(5-phospho-β-D-ribosyl)-ATP + H2O => 1-(5-phospho-β-D-ribosyl)-AMP + diphosphate + H+ (EC 3.6.1.31; HISTPRATPHYD-RXN)
   enzyme: phosphoribosyl-ATP pyrophosphatase, encoded by CACGENE26551, CACGENE18832
3. 1-(5-phospho-β-D-ribosyl)-AMP + H2O => 1-(5-phospho-β-D-ribosyl)-5-[(5-phosphoribosylamino)methylideneamino]imidazole-4-carboxamide (EC 3.5.4.19; HISTCYCLOHYD-RXN)
   enzyme: phosphoribosyl-AMP cyclohydrolase, encoded by CACGENE26551, CACGENE18832
4. 1-(5-phospho-β-D-ribosyl)-5-[(5-phosphoribosylamino)methylideneamino]imidazole-4-carboxamide => phosphoribulosylformimino-AICAR-phosphate (EC 5.3.1.16; PRIBFAICARPISOM-RXN)
   enzyme: 1-(5-phosphoribosyl)-5-[(5-phosphoribosylamino)methylideneamino]imidazole-4-carboxamide isomerase, encoded by CACGENE17227
5. phosphoribulosylformimino-AICAR-phosphate + L-glutamine => H+ + L-glutamate + D-erythro-1-(imidazol-4-yl)-glycerol 3-phosphate + 5-amino-1-(5-phospho-D-ribosyl)imidazole-4-carboxamide (EC 4.3.2.10; GLUTAMIDOTRANS-RXN)
   enzyme: imidazole glycerol phosphate synthase, encoded by CACGENE22592
6. D-erythro-1-(imidazol-4-yl)-glycerol 3-phosphate => 3-(imidazol-4-yl)-2-oxopropyl phosphate + H2O (EC 4.2.1.19; IMIDPHOSDEHYD-RXN)
   enzyme: imidazoleglycerol-phosphate dehydratase, encoded by CACGENE16807, CACGENE02877
7. 3-(imidazol-4-yl)-2-oxopropyl phosphate + L-glutamate <=> L-histidinol phosphate + 2-oxoglutarate (EC 2.6.1.9; HISTAMINOTRANS-RXN)
   enzyme: histidinol-phosphate aminotransferase, encoded by CACGENE25981, CACGENE22779, CACGENE22780
8. L-histidinol phosphate + H2O => histidinol + phosphate (EC 3.1.3.15; HISTIDPHOS-RXN; location: periplasm (sensu Gram-negative Bacteria), cytosol)
   enzyme: histidinol-phosphatase, encoded by CACGENE22048
9. histidinol + NAD+ <=> H+ + histidinal + NADH (EC 1.1.1.23; HISTOLDEHYD-RXN)
   enzyme: Histidinol dehydrogenase, encoded by CACGENE08645
10. histidinal + NAD+ + H2O => 2 H+ + L-histidine + NADH (EC 1.1.1.23; HISTALDEHYD-RXN)
   no enzyme is linked to this step in the database

Genes (12): CACGENE00811, CACGENE26551, CACGENE18832, CACGENE17227, CACGENE22592, CACGENE16807, CACGENE02877, CACGENE25981, CACGENE22779, CACGENE22780, CACGENE22048, CACGENE08645

Identifier: HISTSYN-PWY
Pathway class: L-histidine Biosynthesis
Linked pathways: 5-amino-1-(5-phospho-D-ribosyl)imidazole-4-carboxamide -> Inosine-5'-phosphate Biosynthesis; 5-phospho-α-D-ribose 1-diphosphate -> PRPP biosynthesis
Evidence in the reference record: experimental

Summary (from the reference record of this pathway):
The pathway in plants is essentially the same as that operating in microorganisms. However, there are a few noteworthy differences between the plant enzymes and the microbial enzymes: 1) the second and third steps are catalyzed by a single bifunctional enzyme in plants. 2) the fifth step, conversion of phosphoribulosylformimino-AICAR-phosphate (BBM III) to D-erythro-1-(imidazol-4-yl)-glycerol 3-phosphate (IGP) and 5-amino-1-(5-phospho-D-ribosyl)imidazole-4-carboxamide (AICAR), requires two catalytic functions, including the transfer of an amide from L-glutamine, and a cyclization reaction. In prokaryotes, these two catalytic activities are encoded by two genes whose proteins form a complex. In yeast and plants, this conversion is catalyzed by a bifunctional enzyme. 3) like the yeast enzyme but unlike the E. coli enzyme, the plant imidazoleglycerol-phosphate dehydratase is a monofunctional enzyme lacking the histidinol phosphatase activity. In all organisms operating the pathway, the enzyme catalyzing the first step is feedback-inhibited by L-histidine. In plants, the entire pathway is located inside the chloroplast. Plant histidine biosynthesis has been recently reviewed in [PMID 16547652]. The overall level of histidine present in Arabidopsis plants seems to be controlled by the activity of the first enzyme in the pathway because overexpression of either AT1G58080 or AT1G09795 increases the total free histidine content measured in the rosette leaves of Arabidopsis plants. Meanwhile, overexpression of seven downstream genes in the pathway fails to increase the histidine levels [PMID 19486323].
